16S rRNA modification in Rhizobacter gummiphilus NS21

Genome GCF_002116905.1 (Betaproteobacteria); 11 of 16 orthologous groups present.

- RsmA, 16S rRNA A1518 and A1519 N6-dimethyltransferase RsmA/KsgA/DIM1 (COG0030; EC 2.1.1.182): A4W93_RS26890 (WP_085754340.1, 255 aa)
  adenosine(1518)/adenosine(1519) in 16S rRNA + 4 S-adenosyl-L-methionine = N(6)-dimethyladenosine(1518)/N(6)-dimethyladenosine(1519) in 16S rRNA + 4 S-adenosyl-L-homocysteine + 4 H(+)
- RsmB, 16S rRNA C967 or C1407 C5-methylase, RsmB/RsmF family (COG0144; EC 2.1.1.176): A4W93_RS22585 (WP_085752749.1, 419 aa), A4W93_RS27230 (WP_085753598.1, 436 aa)
  cytidine(967) in 16S rRNA + S-adenosyl-L-methionine = 5-methylcytidine(967) in 16S rRNA + S-adenosyl-L-homocysteine + H(+)
- RsmD, 16S rRNA G966 N2-methylase RsmD (COG0742; EC 2.1.1.171): A4W93_RS04965 (WP_237357696.1, 211 aa)
  guanosine(966) in 16S rRNA + S-adenosyl-L-methionine = N(2)-methylguanosine(966) in 16S rRNA + S-adenosyl-L-homocysteine + H(+)
- RsmE, 16S rRNA U1498 N3-methylase RsmE (COG1385; EC 2.1.1.193): A4W93_RS02170 (WP_085749055.1, 240 aa)
  uridine(1498) in 16S rRNA + S-adenosyl-L-methionine = N(3)-methyluridine(1498) in 16S rRNA + S-adenosyl-L-homocysteine + H(+)
- RsmG, 16S rRNA G527 N7-methylase RsmG (COG0357; EC 2.1.1.170): A4W93_RS29135 (WP_085753942.1, 215 aa)
  guanosine(527) in 16S rRNA + S-adenosyl-L-methionine = N(7)-methylguanosine(527) in 16S rRNA + S-adenosyl-L-homocysteine
- RmsH, 16S rRNA C1402 N4-methylase RsmH (COG0275; EC 2.1.1.199): A4W93_RS06230 (WP_085749792.1, 317 aa)
  cytidine(1402) in 16S rRNA + S-adenosyl-L-methionine = N(4)-methylcytidine(1402) in 16S rRNA + S-adenosyl-L-homocysteine + H(+)
- RsmI, 16S rRNA C1402 (ribose-2'-O) methylase RsmI (COG0313; EC 2.1.1.198): A4W93_RS23530 (WP_085752927.1, 266 aa), A4W93_RS28155 (WP_085753760.1, 304 aa)
  cytidine(1402) in 16S rRNA + S-adenosyl-L-methionine = 2'-O-methylcytidine(1402) in 16S rRNA + S-adenosyl-L-homocysteine + H(+)
- RimM, 16S rRNA maturation factor RimM (COG0806): A4W93_RS18225 (WP_085754227.1, 199 aa)
- RsuA, 16S rRNA U516 or 23S rRNA U2605 pseudouridylate synthase RsuA (COG1187; EC 5.4.99.19): A4W93_RS08860 (WP_085750274.1, 457 aa), A4W93_RS19375 (WP_085752166.1, 233 aa), A4W93_RS30615 (WP_085750993.1, 726 aa)
  uridine(516) in 16S rRNA = pseudouridine(516) in 16S rRNA
- YbeY, 16S rRNA maturation RNase YbeY (COG0319): A4W93_RS26335 (WP_085753431.1, 148 aa)
- RlmE, 16S rRNA U1369 methylase RlmE/FtsJ (COG0293): A4W93_RS16330 (WP_085751618.1, 232 aa)
Not found in this genome: RsmC (COG2813), IMP4 (COG2136), Nop10 (COG2260), Tsr3 (COG2042), GAR1 (COG3277)
